# Pentose phosphate pathway - Diaphorina citri (Asian citrus psyllid)
KEGG pathway dci00030
Organism: Diaphorina citri (Asian citrus psyllid) (Eukaryotes > Animals > Insects > other Insecta)
Derived from the reference map by orthology, which does not show that the pathway is active here.
Class: Metabolism > Carbohydrate metabolism

The pentose phosphate pathway is a process of glucose turnover that produces NADPH as reducing equivalents and pentoses as essential parts of nucleotides. There are two different phases in the pathway. One is irreversible oxidative phase in which glucose-6P is converted to ribulose-5P by oxidative decarboxylation, and NADPH is generated. The other is reversible non-oxidative phase in which phosphorylated sugars are interconverted to generate xylulose-5P, ribulose-5P, and ribose-5P. Phosphoribosyl pyrophosphate (PRPP) formed from ribose-5P is an activated compound used in the biosynthesis of histidine and purine/pyrimidine nucleotides. This pathway map also shows the Entner-Doudoroff pathway where 6-P-gluconate is dehydrated and then cleaved into pyruvate and glyceraldehyde-3P.

## Pentose phosphate pathway, oxidative phase, glucose-6P => ribulose-5P (module M00006, complete in this genome)
Step 1: beta-D-Glucose 6-phosphate => D-Glucono-1,5-lactone 6-phosphate. beta-D-Glucose 6-phosphate + NADP+ <=> D-Glucono-1,5-lactone 6-phosphate + NADPH + H+ (R02736, EC 1.1.1.363, 1.1.1.49). Catalysed by glucose-6-phosphate 1-dehydrogenase: Zw (103515419). Alternatively: beta-D-Glucose 6-phosphate + NAD+ <=> D-Glucono-1,5-lactone 6-phosphate + NADH + H+ (R10907, EC 1.1.1.363). Catalysed by glucose-6-phosphate 1-dehydrogenase: Zw.
Step 2: D-Glucono-1,5-lactone 6-phosphate => 6-Phospho-D-gluconate. D-Glucono-1,5-lactone 6-phosphate + H2O <=> 6-Phospho-D-gluconate (R02035, EC 3.1.1.31). Catalysed by 6-phosphogluconolactonase: 103522863.
Step 3: 6-Phospho-D-gluconate => D-Ribulose 5-phosphate. 6-Phospho-D-gluconate + NADP+ <=> D-Ribulose 5-phosphate + CO2 + NADPH + H+ (R01528, EC 1.1.1.44). Catalysed by 6-phosphogluconate dehydrogenase: 103510040. Alternatively: 6-Phospho-D-gluconate + NAD+ <=> D-Ribulose 5-phosphate + CO2 + NADH + H+ (R10221, EC 1.1.1.343). Catalysed by 6-phosphogluconate dehydrogenase: 103510040.

## Pentose phosphate pathway (Pentose phosphate cycle) (module M00004, partly present)
Step 1: beta-D-Glucose 6-phosphate => D-Glucono-1,5-lactone 6-phosphate. Reaction R02736 (Zw), as in step 1 of module M00006. Alternatively: Reaction R10907 (Zw), as in step 1 of module M00006.
Step 2: D-Glucono-1,5-lactone 6-phosphate => 6-Phospho-D-gluconate. Reaction R02035 (103522863), as in step 2 of module M00006.
Step 3: 6-Phospho-D-gluconate => D-Ribulose 5-phosphate. Reaction R01528 (103510040), as in step 3 of module M00006. Alternatively: Reaction R10221 (103510040), as in step 3 of module M00006.
Step 4: D-Ribulose 5-phosphate <=> D-Xylulose 5-phosphate (R01529, EC 5.1.3.1). Catalysed by ribulose-phosphate 3-epimerase: 103516400.
Step 5: From the product of step 3: D-Ribulose 5-phosphate <=> D-Ribose 5-phosphate. D-Ribose 5-phosphate <=> D-Ribulose 5-phosphate (R01056, EC 5.3.1.6). Catalysed by ribose 5-phosphate isomerase A: Rpi (103521544), 103523629.
Step 6: D-Ribose 5-phosphate + D-Xylulose 5-phosphate <=> Sedoheptulose 7-phosphate + D-Glyceraldehyde 3-phosphate. Reaction R01641. No gene is listed for this step.
Step 7: Sedoheptulose 7-phosphate + D-Glyceraldehyde 3-phosphate <=> D-Erythrose 4-phosphate + D-Fructose 6-phosphate (R08575, EC 2.2.1.2). Catalysed by transaldolase: 103508316.
Step 8: D-Erythrose 4-phosphate + D-Xylulose 5-phosphate <=> D-Fructose 6-phosphate + D-Glyceraldehyde 3-phosphate. Reaction R01067. No gene is listed for this step.
Step 9: D-Fructose 6-phosphate <=> alpha-D-Glucose 6-phosphate. alpha-D-Glucose 6-phosphate <=> D-Fructose 6-phosphate (R13199, EC 5.3.1.9). Catalysed by glucose-6-phosphate isomerase: Pgi (103514039).
Step 10: alpha-D-Glucose 6-phosphate <=> beta-D-Glucose 6-phosphate (R02739, EC 5.3.1.9). Catalysed by glucose-6-phosphate isomerase: Pgi.

## Further reactions
- D-Fructose 6-phosphate => D-Fructose 1,6-bisphosphate. ATP + D-Fructose 6-phosphate <=> ADP + D-Fructose 1,6-bisphosphate (R00756, EC 2.7.1.11). Catalysed by 6-phosphofructokinase 1: 103516513.
- D-Fructose 1,6-bisphosphate <=> D-Glyceraldehyde 3-phosphate. D-Fructose 1,6-bisphosphate <=> Glycerone phosphate + D-Glyceraldehyde 3-phosphate (R01068, EC 4.1.2.13). Catalysed by fructose-bisphosphate aldolase, class I: Ald1 (103510324), 103518161, 103518844.
- D-Ribose 5-phosphate <=> 5-Phospho-alpha-D-ribose 1-diphosphate. ATP + D-Ribose 5-phosphate <=> AMP + 5-Phospho-alpha-D-ribose 1-diphosphate (R01049, EC 2.7.6.1). Catalysed by ribose-phosphate pyrophosphokinase: Prps (103508076).
- D-Fructose 1,6-bisphosphate => D-Fructose 6-phosphate. D-Fructose 1,6-bisphosphate + H2O <=> D-Fructose 6-phosphate + Orthophosphate (R00762, EC 3.1.3.11). Catalysed by fructose-1,6-bisphosphatase I: 103514004.
- alpha-D-Glucose 6-phosphate <=> beta-D-Fructose 6-phosphate (R02740, EC 5.3.1.9). Catalysed by glucose-6-phosphate isomerase: Pgi.
- D-Glycerate => 2-Phospho-D-glycerate. D-Glycerate + ATP <=> 2-Phospho-D-glycerate + ADP (R08572, EC 2.7.1.165). Catalysed by glycerate 2-kinase: 103512809, 103514971, 103521022.
- D-Glucose => D-Glucono-1,5-lactone. D-Glucose + Quinone <=> D-Glucono-1,5-lactone + Hydroquinone (R00305, EC 1.1.5.9). Catalysed by glucose 1-dehydrogenase (FAD, quinone): 103508295, Gld (103512943).
- D-Glucono-1,5-lactone => D-Gluconic acid. D-Glucono-1,5-lactone + H2O <=> D-Gluconic acid (R01519, EC 3.1.1.17). Catalysed by gluconolactonase: 103512145.
- D-Ribose <=> D-Ribose 5-phosphate. ATP + D-Ribose <=> ADP + D-Ribose 5-phosphate (R01051, EC 2.7.1.15). Catalysed by ribokinase: 103504879, 103507905, 103517618.
- alpha-D-Ribose 1-phosphate <=> D-Ribose 5-phosphate (R01057, EC 5.4.2.2, 5.4.2.7). Catalysed by phosphoglucomutase: 103520945, 103521979; phosphoglucomutase / phosphopentomutase: 103518473.
- Sedoheptulose => Sedoheptulose 7-phosphate. ATP + Sedoheptulose <=> ADP + Sedoheptulose 7-phosphate (R01844, EC 2.7.1.14). Catalysed by sedoheptulokinase: 103507522.
- 2-Deoxy-D-ribose 1-phosphate <=> 2-Deoxy-D-ribose 5-phosphate (R02749, EC 5.4.2.7). Catalysed by phosphoglucomutase / phosphopentomutase: 103518473.
- 2-Deoxy-D-ribose 5-phosphate <=> D-Glyceraldehyde 3-phosphate. 2-Deoxy-D-ribose 5-phosphate <=> D-Glyceraldehyde 3-phosphate + Acetaldehyde (R01066, EC 4.1.2.4). Catalysed by deoxyribose-phosphate aldolase: 103521808, 113467628.
- Deoxyribose <=> 2-Deoxy-D-ribose 5-phosphate. 2-Deoxy-D-ribose 5-phosphate + ADP <=> Deoxyribose + ATP (R02750, EC 2.7.1.15). Catalysed by ribokinase: 103504879, 103507905, 103517618.

## Modules complete in this genome
- PRPP biosynthesis, ribose-5P => PRPP (M00005)
- Pentose phosphate pathway, oxidative phase, glucose-6P => ribulose-5P (M00006)
